UDP-N-acetyl-alpha-D-glucosamine biosynthesis in Desulfosporosinus meridiei DSM 13257

Class: Nucleotide-sugar biosynthesis. Proteins placed by automatic annotation (unreviewed entries).

Sub-pathway: UDP-N-acetyl-alpha-D-glucosamine from N-acetyl-alpha-D-glucosamine 1-phosphate
Step 1 of 1: UDP-N-acetylglucosamine diphosphorylase (EC 2.7.7.23); glucosamine-1-phosphate N-acetyltransferase (EC 2.3.1.157). Genes: glmU (Desmer_0055, J7IPR7)
  N-acetyl-alpha-D-glucosamine 1-phosphate + UTP + H(+) = UDP-N-acetyl-alpha-D-glucosamine + diphosphate [RHEA:13509]
  alpha-D-glucosamine 1-phosphate + acetyl-CoA = N-acetyl-alpha-D-glucosamine 1-phosphate + CoA + H(+) [RHEA:13725]
